Type II secretion/Type IV pili in Thaumasiovibrio subtropicus C4V358

Genome GCF_019703835.1 (Gammaproteobacteria); 22 of 27 orthologous groups present.

- EpsS, Type II secretion system pilotin AspS/EpsS (COG6003): TSUB_RS05850 (WP_087019783.1, 124 aa)
- GspC, Type II secretion system/type IV pili GspC/PulC/PilP protein, contains PDZ domain (COG3031): TSUB_RS00390 (WP_087023274.1, 302 aa)
- GspD, Type II/type III secretion systems/type IV pilus secretin GspD/PulD/PilQ/YscC/InvG/EscC/HrcC,GspD/ SctC family (COG1450): TSUB_RS00395 (WP_087023276.1, 672 aa), TSUB_RS01910 (WP_087016731.1, 531 aa)
- GspE, Type II secretion system/type IV pilus assembly ATPase GspE/PulE/PilB (COG2804): TSUB_RS00400 (WP_087023278.1, 499 aa), TSUB_RS02320 (WP_087016581.1, 563 aa)
- GspF, Type II secretion system/type IV pilus membrane platform protein GspF/PulF/PilC (COG1459): TSUB_RS00405 (WP_087023280.1, 408 aa), TSUB_RS01930 (WP_087016722.1, 407 aa), TSUB_RS02315 (WP_087016583.1, 415 aa)
- GspL, Type II secretion system/type IV pilus alignment protein GspL/PulL/PilM (COG4972): TSUB_RS01040 (WP_087020784.1, 331 aa)
- GspM, Type II secretion system/type IV pilus alignment protein GspM/PulM/PilN (COG3166): TSUB_RS01045 (WP_087020787.1, 186 aa)
- GspN, Type II secretion system protein GspN/PulN (COG6001): TSUB_RS00445 (WP_087023293.1, 252 aa)
- GspO, Type II secretion system/type IV prepilin peptidase GspO/PulO/PilD (COG1989): TSUB_RS02310 (WP_087016585.1, 289 aa)
- GspO, Type II secretion system/type IV prepilin peptidase GspO/PulO/PilD (COG2165): TSUB_RS00410 (WP_087023487.1, 145 aa), TSUB_RS00415 (WP_087023281.1, 192 aa), TSUB_RS00420 (WP_087023283.1, 119 aa), TSUB_RS01945 (WP_087016765.1, 161 aa), TSUB_RS01960 (WP_087016712.1, 246 aa), TSUB_RS18070 (WP_087016445.1, 160 aa)
- ComE, Type II secretion system/DNA uptake membrane channel ComE/HofQ (COG4796): TSUB_RS01060 (WP_087020818.1, 546 aa)
- PulJ, Type II secretion system protein PulJ/XcpW (COG4795): TSUB_RS00425 (WP_087023285.1, 209 aa)
- PilO, Type II secretion system/type IV pilus alignment protein PilO (COG3167): TSUB_RS01050 (WP_087020790.1, 193 aa)
- FimV, Type IV pilus assembly protein FimV (COG3170): TSUB_RS11880 (WP_159064808.1, 2153 aa)
- PilA, Type IV pilus major pilin PilA (COG4969): TSUB_RS02325 (WP_087016579.1, 155 aa)
- PilE, Type IV pilus minor pilin/pseudopilin PilE (COG4968): TSUB_RS25170 (WP_281422919.1, 129 aa)
- PilF, Type IV pilus assembly pilotin PilF, contains TPR repeats (COG3063): TSUB_RS03630 (WP_087022826.1, 251 aa), TSUB_RS12785 (WP_159064948.1, 491 aa)
- PilJ, PilJ domain of type IV pilus chemoreceptor PilJ (COG6004): TSUB_RS19765 (WP_087021110.1, 547 aa)
- PilT, Type IV pilus retraction ATPase PilT/PilU (COG2805): TSUB_RS13585 (WP_087021974.1, 348 aa)
- PilV, Type IV pilus minor pilin/pseudopilin PilV (COG4967): TSUB_RS01820 (WP_246616388.1, 151 aa), TSUB_RS01955 (WP_087016714.1, 205 aa)
- PilW, Type IV pilus minor pilin/pseudopilin PilW (COG4966): TSUB_RS01810 (WP_087024279.1, 211 aa)
- PilX, Type IV pilus assembly protein PilX (COG4726): TSUB_RS01815 (WP_087024277.1, 417 aa)
Not found in this genome: FimT (COG4970), GspS (COG6002), PilY1 (COG3419), PilX2 (COG6006), PilY2 (COG6005)
